Urea cycle in Streptococcus mutans ERR2221288
Subsystem of AGORA2 Streptococcus mutans ERR2221288, a genome-scale metabolic model of Streptococcus mutans ERR2221288, version 2.01. It holds 6 reactions and 3 genes.

reaction | equation | compartment | EC | gene rule | PMID
ACGS: N-acetylglutamate synthase | Acetyl-CoA + L-glutamate -> N-acetyl-L-glutamate(2-) + Coenzyme A + proton | cytosol | 2.3.1.1 | ERR2221288.contigs.RAST.CDS.1839 | -
AGPR: N-acetyl-g-glutamyl-phosphate reductase | 2-acetamido-5-oxopentanoate + Nicotinamide adenine dinucleotide phosphate + hydrogenphosphate <-> N-acetyl-L-gamma-glutamyl phosphate(3-) + proton + Nicotinamide adenine dinucleotide phosphate - reduced | cytosol | 1.2.1.38 | ERR2221288.contigs.RAST.CDS.1838 | -
G5SADs: L-Glutamate 5-Semialdehyde Dehydratase (Spontaneous) | L-Glutamate 5-semialdehyde -> 1-Pyrroline-5-carboxylate + Water + proton | cytosol | - | - | -
OCBT: ornithine carbamoyltransferase | Carbamoyl phosphate + Ornithine <-> L-citrulline + proton + hydrogenphosphate | cytosol | 2.1.3.3 | ERR2221288.contigs.RAST.CDS.1747 | -
ORNDC: Ornithine Decarboxylase | proton + Ornithine -> Carbon dioxide + Putrescine | cytosol | 4.1.1.17 | - | -
SPMS: Spermidine Synthase | S-Adenosylmethioninamine + Putrescine -> 5-Methylthioadenosine + proton + Spermidine | cytosol | 2.5.1.16 | - | -

Genes: ERR2221288.contigs.RAST.CDS.1839, ERR2221288.contigs.RAST.CDS.1838, ERR2221288.contigs.RAST.CDS.1747